Organism: Undibacter mobilis. Proteins placed by automatic annotation (unreviewed entries).

Member: 3-hydroxyisobutyrate dehydrogenase (EC 1.1.1.31). Genes: mmsB (DXH78_19260, A0A371B1N0)
  3-hydroxy-2-methylpropanoate + NAD(+) = 2-methyl-3-oxopropanoate + NADH + H(+) [RHEA:17681]

Pathway: L-valine degradation (amino-acid degradation) in Undibacter mobilis.
